Protein ubiquitination in Arabidopsis lyrata subsp. lyrata

Class: Protein modification. Proteins placed by automatic annotation (unreviewed entries).

Member: peptidylprolyl isomerase (EC 5.2.1.8). Genes: ARALYDRAFT_496842 (D7MUP6)
  [protein]-peptidylproline (omega=180) = [protein]-peptidylproline (omega=0) [RHEA:16237]
Other members. Genes: ARALYDRAFT_472912 (D7KAP1), ARALYDRAFT_470251 (D7KBD1), ARALYDRAFT_335902 (D7KBS1), ARALYDRAFT_890295 (D7KBS6), ARALYDRAFT_890324 (D7KBV1), ARALYDRAFT_311401 (D7KCA4), ARALYDRAFT_311525 (D7KDE0), ARALYDRAFT_887618 (D7KDF6), PUB17 (ARALYDRAFT_473144, D7KDS9), ARALYDRAFT_474062 (D7KE15), ARALYDRAFT_474063 (D7KE16), ARALYDRAFT_474064 (D7KE17), ARALYDRAFT_473267 (D7KEU3), ARALYDRAFT_474109 (D7KF20), ARALYDRAFT_887760 (D7KF71), ARALYDRAFT_470600 (D7KF87), ARALYDRAFT_470601 (D7KF88), ARALYDRAFT_891959 (D7KFX9), ARALYDRAFT_889362 (D7KHC3), ARALYDRAFT_680976 (D7KHJ4), ARALYDRAFT_889462 (D7KI99), ARALYDRAFT_889531 (D7KJ58), ARALYDRAFT_890966 (D7KJA7), ARALYDRAFT_474403 (D7KJL0), ARALYDRAFT_471136 (D7KKN3), ARALYDRAFT_471171 (D7KKS9), ARALYDRAFT_889650 (D7KKU4), ARALYDRAFT_681322 (D7KL66), ARALYDRAFT_892430 (D7KLB6), ARALYDRAFT_314752 (D7KM78), ARALYDRAFT_472553 (D7KMM1), ARALYDRAFT_892582 (D7KN20), UPL1 (ARALYDRAFT_474651, D7KN29), ARALYDRAFT_682671 (D7KNU7), ARALYDRAFT_892626 (D7KNU8), ARALYDRAFT_892627 (D7KNU9), ARALYDRAFT_677735 (D7KP83), ARALYDRAFT_678979 (D7KPB2), AFB3 (ARALYDRAFT_888633, D7KPD3), ARALYDRAFT_333489 (D7KQ49), ARALYDRAFT_887282 (D7KQ51), ARALYDRAFT_894096 (D7KRV7), ARALYDRAFT_476637 (D7KSJ4), ARALYDRAFT_474924 (D7KST1), ARALYDRAFT_315042 (D7KSY7), ARALYDRAFT_676014 (D7KT42), ARALYDRAFT_676015 (D7KT43), ARALYDRAFT_339769 (D7KT84), ARALYDRAFT_476794 (D7KTC8), ARALYDRAFT_894250 (D7KTK9), ARALYDRAFT_894320 (D7KU85), ARALYDRAFT_894342 (D7KUA3), ARALYDRAFT_676110 (D7KUA4), ARALYDRAFT_315769 (D7KVL0), FKF1 (ARALYDRAFT_475919, D7KVS5), ARALYDRAFT_893405 (D7KW41), ARALYDRAFT_339138 (D7KWW8), ARALYDRAFT_475300 (D7KXB5), ARALYDRAFT_893690 (D7KY96), ARALYDRAFT_476233 (D7KYH8), ARALYDRAFT_315436 (D7KYM7), ARALYDRAFT_338526 (D7KYN1), ARALYDRAFT_895072 (D7KZB0), ARALYDRAFT_476359 (D7KZC1), ARALYDRAFT_674044 (D7L054), ARALYDRAFT_898636 (D7L0X3), ARALYDRAFT_898637 (D7L0X4), ARALYDRAFT_898638 (D7L0X5), ARALYDRAFT_480784 (D7L127), ARALYDRAFT_317232 (D7L161), ARALYDRAFT_477600 (D7L170), ARALYDRAFT_896389 (D7L192), ARALYDRAFT_479725 (D7L1K5), ARALYDRAFT_900366 (D7L2U0), ARALYDRAFT_478842 (D7L324), ARALYDRAFT_478848 (D7L334), ARALYDRAFT_898853 (D7L3B2), ARALYDRAFT_477859 (D7L4L9), ARALYDRAFT_317462 (D7L4Q8), ARALYDRAFT_896729 (D7L4T1), ARALYDRAFT_897853 (D7L4V2), ARALYDRAFT_899849 (D7L5B0), ARALYDRAFT_479140 (D7L665), ATCHIP (ARALYDRAFT_478058, D7L6J7), ARALYDRAFT_478155 (D7L754), ARALYDRAFT_478168 (D7L767), ARALYDRAFT_319606 (D7L7I9), ARALYDRAFT_478211 (D7L7Q5), ARALYDRAFT_671740 (D7L7V0), ARALYDRAFT_480104 (D7L848), ARALYDRAFT_673792 (D7L8N6), ARALYDRAFT_479377 (D7L940), ARALYDRAFT_898252 (D7L949), ARALYDRAFT_479387 (D7L950), ARALYDRAFT_898287 (D7L980), ARALYDRAFT_897311 (D7L9U6), ARALYDRAFT_479456 (D7L9Y6), ARALYDRAFT_898377 (D7LA45), ARALYDRAFT_341304 (D7LAS1), ARALYDRAFT_479510 (D7LAT5), SAE2 (ARALYDRAFT_481012, D7LBD8), ARALYDRAFT_901217 (D7LBF3), ARALYDRAFT_481427 (D7LBH1), ARALYDRAFT_481921 (D7LBJ8), HUB1 (ARALYDRAFT_483624, D7LBU2), ARALYDRAFT_668011 (D7LC22), ARALYDRAFT_481966 (D7LC60), ARALYDRAFT_481974 (D7LC69), ARALYDRAFT_321588 (D7LCD5), ARALYDRAFT_481069 (D7LCN3), ARALYDRAFT_668051 (D7LCQ5), ARALYDRAFT_668053 (D7LCQ7), ARALYDRAFT_483731 (D7LDA2), ARALYDRAFT_483732 (D7LDA3), ARALYDRAFT_483735 (D7LDA7), ARALYDRAFT_901400 (D7LDI3), ARALYDRAFT_344325 (D7LDI7), ARALYDRAFT_902186 (D7LDL8), ARALYDRAFT_320921 (D7LDP3), ARALYDRAFT_902212 (D7LDP4), ARALYDRAFT_903228 (D7LDR5), ARALYDRAFT_483031 (D7LDU3), ARALYDRAFT_483774 (D7LDY0), ARALYDRAFT_481186 (D7LEP3), ARALYDRAFT_903336 (D7LF42), ARALYDRAFT_345842 (D7LF43), ARALYDRAFT_901526 (D7LFG9), ARALYDRAFT_344438 (D7LFJ8), ARALYDRAFT_482274 (D7LFS8), ARALYDRAFT_483121 (D7LFT0), ARALYDRAFT_481240 (D7LG24), ARALYDRAFT_902509 (D7LGY9), ARALYDRAFT_903451 (D7LH62), ARALYDRAFT_483974 (D7LHD0), ARALYDRAFT_900937 (D7LHH7), ARALYDRAFT_903543 (D7LI06), ARALYDRAFT_483289 (D7LI12), ARALYDRAFT_482563 (D7LIM0), ARALYDRAFT_669419 (D7LIR6), ARALYDRAFT_345494 (D7LJV1), ARALYDRAFT_901144 (D7LK70), ARALYDRAFT_901145 (D7LK72), ARALYDRAFT_320670 (D7LK90), ARALYDRAFT_669583 (D7LKC6), ARALYDRAFT_669598 (D7LKE1), ARALYDRAFT_901148 (D7LKL4), ARALYDRAFT_901177 (D7LL39), ARALYDRAFT_901196 (D7LL58), ARALYDRAFT_903044 (D7LLH8), ARALYDRAFT_903861 (D7LLL1), ARALYDRAFT_903882 (D7LLN1), ARALYDRAFT_903883 (D7LLN2), ARALYDRAFT_323077 (D7LM81), ATBPM6 (ARALYDRAFT_905449, D7LMB5), ARALYDRAFT_665056 (D7LMD0), ARALYDRAFT_905460 (D7LMD1), ARALYDRAFT_665269 (D7LMM4), ARALYDRAFT_665271 (D7LMM6), ARALYDRAFT_905705 (D7LMM8), ARALYDRAFT_665275 (D7LMM9), ARALYDRAFT_665276 (D7LMN1), ARALYDRAFT_905713 (D7LMN3), ARALYDRAFT_905714 (D7LMN4), ARALYDRAFT_484938 (D7LMN6), ARALYDRAFT_905717 (D7LMN8), ARALYDRAFT_347642 (D7LMN9), ARALYDRAFT_665286 (D7LMP1), ARALYDRAFT_665320 (D7LMS2), ARALYDRAFT_665400 (D7LN12), ARALYDRAFT_905845 (D7LN13), ARALYDRAFT_905903 (D7LN68), ARALYDRAFT_484882 (D7LNI2), ARALYDRAFT_347582 (D7LNJ3), ARALYDRAFT_905025 (D7LPJ6), ARALYDRAFT_484560 (D7LPJ7), ARALYDRAFT_904587 (D7LQE9), ARALYDRAFT_904588 (D7LQF0), ARALYDRAFT_484224 (D7LQF1), AFB2 (ARALYDRAFT_484456, D7LR97), ARALYDRAFT_485145 (D7LRF7), ARALYDRAFT_323436 (D7LRM1), ARALYDRAFT_486484 (D7LRM3), ARALYDRAFT_485260 (D7LS36), ARALYDRAFT_667033 (D7LS91), ARALYDRAFT_486615 (D7LS95), ARALYDRAFT_486647 (D7LSC0), ARALYDRAFT_486680 (D7LSP3), ARALYDRAFT_485341 (D7LSY5), ARALYDRAFT_485350 (D7LSZ7), ARALYDRAFT_665809 (D7LT05), ARALYDRAFT_907876 (D7LTB8), ARALYDRAFT_323639 (D7LTJ1), ARALYDRAFT_485432 (D7LTJ8), ARALYDRAFT_485532 (D7LTY2), ARALYDRAFT_485612 (D7LU64), ARALYDRAFT_906689 (D7LUE1), ARALYDRAFT_906765 (D7LUL3), ARALYDRAFT_324009 (D7LUX6), ARALYDRAFT_906899 (D7LUY4), ARALYDRAFT_348708 (D7LVD7), ARALYDRAFT_324222 (D7LVN9), ARALYDRAFT_486254 (D7LVZ3), ARALYDRAFT_907274 (D7LVZ4), ARALYDRAFT_907521 (D7LWJ9), ARALYDRAFT_907522 (D7LWK0), ARALYDRAFT_661602 (D7LX22), ARALYDRAFT_488627 (D7LX24), ARALYDRAFT_661683 (D7LXT9), ARALYDRAFT_909843 (D7LXU0), ARALYDRAFT_350938 (D7LXU1), ARALYDRAFT_661686 (D7LXU2), ARALYDRAFT_487314 (D7LYC1), ATBPM1 (ARALYDRAFT_488784, D7LYJ5), ARALYDRAFT_489924 (D7LYT0), ARALYDRAFT_488817 (D7LZ69), ARALYDRAFT_487455 (D7LZQ7), ATBPM5 (ARALYDRAFT_910142, D7M067), ARALYDRAFT_911569 (D7M0C1), ARALYDRAFT_487715 (D7M202), ARALYDRAFT_487801 (D7M274), ARALYDRAFT_911843 (D7M2N1), ARALYDRAFT_490244 (D7M2R5), ARALYDRAFT_660867 (D7M2V1), ARALYDRAFT_350245 (D7M2W5), ARALYDRAFT_490290 (D7M3F1), ARALYDRAFT_490453 (D7M4Y3), ARALYDRAFT_909258 (D7M564), ARALYDRAFT_489532 (D7M5F7), ARALYDRAFT_912202 (D7M5P0), ARALYDRAFT_350509 (D7M5U6), ARALYDRAFT_488208 (D7M5X1), ARALYDRAFT_489619 (D7M6A1), ARALYDRAFT_486885 (D7M6E9), ARALYDRAFT_488386 (D7M7C3), ARALYDRAFT_487009 (D7M7S1), UPL4 (ARALYDRAFT_487067, D7M7X1), ARALYDRAFT_489752 (D7M8F4), ARALYDRAFT_491360 (D7M8S7), ARALYDRAFT_492408 (D7M8U5), ARALYDRAFT_490858 (D7MA27), ARALYDRAFT_329916 (D7MAA1), ARALYDRAFT_658619 (D7MAC0), ARALYDRAFT_915294 (D7MAK7), ARALYDRAFT_491627 (D7MB91), ARALYDRAFT_353186 (D7MBG7), ARALYDRAFT_491654 (D7MBK4), ARALYDRAFT_914994 (D7MC11), ARALYDRAFT_913673 (D7MDC3), ARALYDRAFT_913674 (D7MDC4), ARALYDRAFT_491946 (D7MDL3), ARALYDRAFT_657285 (D7MDQ7), ARALYDRAFT_914315 (D7MDZ1), ARALYDRAFT_492048 (D7MEF3), ARALYDRAFT_914545 (D7MEU7), ARALYDRAFT_912943 (D7MF10), ARALYDRAFT_328304 (D7MF22), ARALYDRAFT_329065 (D7MFC8), ARALYDRAFT_912310 (D7MFL6), ARALYDRAFT_492898 (D7MG94), ARALYDRAFT_658139 (D7MG95), ARALYDRAFT_328381 (D7MGI4), ARALYDRAFT_492318 (D7MGJ0), ARALYDRAFT_915473 (D7MH58), ARALYDRAFT_493725 (D7MID4), ARALYDRAFT_659301 (D7MIF1), ARALYDRAFT_355743 (D7MIJ2), ARALYDRAFT_915956 (D7MIK0), ARALYDRAFT_915957 (D7MIK1), ARALYDRAFT_915958 (D7MIK2), ARALYDRAFT_915960 (D7MIK4), ARALYDRAFT_493845 (D7MIW8), ARALYDRAFT_916253 (D7MJC0), ARALYDRAFT_916568 (D7MK57), ARALYDRAFT_494183 (D7MK76), ARALYDRAFT_916589 (D7MK79), ARALYDRAFT_494184 (D7MK80), ARALYDRAFT_356210 (D7MK83), ARALYDRAFT_916594 (D7MK84), ARALYDRAFT_916596 (D7MK86), ARALYDRAFT_684158 (D7MKD1), ARALYDRAFT_494469 (D7MKV7), ARALYDRAFT_330893 (D7MKY1), ARALYDRAFT_494864 (D7ML24), ARALYDRAFT_331950 (D7MLR6), ARALYDRAFT_357056 (D7MM21), ARALYDRAFT_684280 (D7MM23), ARALYDRAFT_332000 (D7MM98), ARALYDRAFT_496435 (D7MMC1), ARALYDRAFT_496949 (D7MMF7), ARALYDRAFT_917811 (D7MMM6), ARALYDRAFT_358487 (D7MMW2), ARALYDRAFT_918910 (D7MN94), ARALYDRAFT_919604 (D7MNF7), ARALYDRAFT_683189 (D7MNJ2), ARALYDRAFT_494214 (D7MP29), ARALYDRAFT_684483 (D7MPD6), AFB5 (ARALYDRAFT_495054, D7MPH1), ARALYDRAFT_496560 (D7MPS2), ARALYDRAFT_496561 (D7MPS4), ARALYDRAFT_496562 (D7MPS5), ARALYDRAFT_495958 (D7MQD1), ARALYDRAFT_495977 (D7MQE8), ARALYDRAFT_684677 (D7MQY8), ARALYDRAFT_918159 (D7MQY9), ARALYDRAFT_919139 (D7MR79), ARALYDRAFT_496623 (D7MR89), ARALYDRAFT_684764 (D7MRM5), ARALYDRAFT_496680 (D7MRW3), ARALYDRAFT_358221 (D7MT57), ARALYDRAFT_358227 (D7MT62), ARALYDRAFT_496745 (D7MT91), ARALYDRAFT_917551 (D7MTF6), ARALYDRAFT_918469 (D7MTI9), ARALYDRAFT_685705 (D7MTT1), ARALYDRAFT_332767 (D7MTZ0), ARALYDRAFT_917589 (D7MU51), ARALYDRAFT_496828 (D7MUN3), ARALYDRAFT_496846 (D7MUQ2), ARALYDRAFT_918639 (D7MUY6), ARALYDRAFT_496318 (D7MV32), ARALYDRAFT_496321 (D7MV34), ARALYDRAFT_496860 (D7MV48), ARALYDRAFT_358826 (D7MV54), ARALYDRAFT_497182 (D7MVW5), ARALYDRAFT_920258 (D7MWM6), ARALYDRAFT_497366 (D7MX21), ARALYDRAFT_920563 (D7MXC5), ARALYDRAFT_497409 (D7MXD6), ARALYDRAFT_655166 (D7MYG4), B80 (H6W5K6)
